Coenzyme F420 biosynthesis in Natronococcus amylolyticus DSM 10524

Class: Cofactor biosynthesis. Proteins placed by automatic annotation (unreviewed entries).

Member: coenzyme F420-0:L-glutamate ligase (EC 6.3.2.31); coenzyme F420-1:gamma-L-glutamate ligase (EC 6.3.2.34). Genes: cofE (C491_01956, L9XHM4)
  oxidized coenzyme F420-0 + GTP + L-glutamate = oxidized coenzyme F420-1 + GDP + phosphate + H(+) [RHEA:30555]
  oxidized coenzyme F420-1 + GTP + L-glutamate = oxidized coenzyme F420-2 + GDP + phosphate + H(+) [RHEA:30523]
Member: 2-phospho-L-lactate guanylyltransferase (EC 2.7.7.68). Genes: cofC (C491_04725, L9XIT5)
  (2S)-2-phospholactate + GTP + H(+) = (2S)-lactyl-2-diphospho-5'-guanosine + diphosphate [RHEA:63424]
Other members. Genes: C491_12535 (L9X5D7)
